Carbamoyl phosphate degradation in Clostridium grantii DSM 8605

Class: Metabolic intermediate metabolism. Proteins placed by automatic annotation (unreviewed entries).

Sub-pathway: CO(2) and NH(3) from carbamoyl phosphate
Step 1 of 1: carbamate kinase (EC 2.7.2.2). Genes: SAMN02745207_00372 (A0A1M5QZ47)
  hydrogencarbonate + NH4(+) + ATP = carbamoyl phosphate + ADP + H2O + H(+) [RHEA:10152]
